Glutamine biosynthesis in Lentibacter algarum SH36

Genome GCF_030159915.1 (Alphaproteobacteria); 6 of 6 orthologous groups present.

- GdhA, Glutamate dehydrogenase (COG0334; EC 1.4.1.2;EC 1.4.1.4): LentiSH36_RS01650 (WP_089887342.1, 477 aa)
  L-glutamate + NAD(+) + H2O = 2-oxoglutarate + NH4(+) + NADH + H(+); L-glutamate + NADP(+) + H2O = 2-oxoglutarate + NH4(+) + NADPH + H(+)
- GlnA, Glutamine synthetase (COG0174; EC 6.3.1.2): LentiSH36_RS04425 (WP_089888214.1, 429 aa), LentiSH36_RS07545 (WP_089890403.1, 468 aa), LentiSH36_RS07975 (WP_089890189.1, 437 aa), LentiSH36_RS07985 (WP_089890183.1, 453 aa)
  L-glutamate + NH4(+) + ATP = L-glutamine + ADP + phosphate + H(+)
- GltB1, Glutamate synthase domain 1 (COG0067; EC 1.4.1.13): LentiSH36_RS13860 (WP_089893573.1, 1512 aa)
  2 L-glutamate + NADP(+) = L-glutamine + 2-oxoglutarate + NADPH + H(+)
- GltB2, Glutamate synthase domain 2 (COG0069; EC 1.4.1.13): LentiSH36_RS11775 (WP_089892371.1, 499 aa), LentiSH36_RS13860 (WP_089893573.1, 1512 aa)
  2 L-glutamate + NADP(+) = L-glutamine + 2-oxoglutarate + NADPH + H(+)
- GltB3, Glutamate synthase domain 3 (COG0070; EC 1.4.1.13): LentiSH36_RS13860 (WP_089893573.1, 1512 aa)
  2 L-glutamate + NADP(+) = L-glutamine + 2-oxoglutarate + NADPH + H(+)
- GltD, NADPH-dependent glutamate synthase small chain (COG0493; EC 1.4.1.13): LentiSH36_RS01970 (WP_089887448.1, 679 aa), LentiSH36_RS11685 (WP_089892339.1, 675 aa), LentiSH36_RS13870 (WP_273499547.1, 477 aa)
  2 L-glutamate + NADP(+) = L-glutamine + 2-oxoglutarate + NADPH + H(+)
